One subsystem of Lelliottia_amnigena_S34_bc34_testmultiplegenomes (TheMEMOLab/SalmonMicrobialGenomeAtlas_SMGA), a genome-scale metabolic model of Lelliottia amnigena: 13 reactions and 19 genes.

reaction | equation | compartment | EC | gene rule | PMID
ATP:2-deoxy-5-hydroxymethylcytidine-5-diphosphate phosphotransferase | 2-Deoxy-5-hydroxymethylcytidine-5-diphosphate + ATP <=> 2-Deoxy-5-hydroxymethylcytidine-5-triphosphate + ADP | cytosol | - | Lelliottia_amnigena_S34_bc34__testmultiplegenomes.RAST.CDS.3196 or Lelliottia_amnigena_S34_bc34__testmultiplegenomes.RAST.CDS.3195 | -
Cytosine Deaminase | cytosine + H2O + H+ => Ammonium + uracil | cytosol | 3.5.4.1 | Lelliottia_amnigena_S34_bc34__testmultiplegenomes.RAST.CDS.4310 | -
Pyrimidine-Nucleoside Phosphorylase (Uracil) | phosphate + Uridine <=> alpha-D-Ribose 1-phosphate + uracil | cytosol | 2.4.2.2, 2.4.2.3 | Lelliottia_amnigena_S34_bc34__testmultiplegenomes.RAST.CDS.4570 | -
DUTP Diphosphatase | dUTP + H2O => dUMP + H+ + Diphosphate | cytosol | 3.6.1.-, 3.6.1.23, 3.6.1.9 | Lelliottia_amnigena_S34_bc34__testmultiplegenomes.RAST.CDS.4955 | -
5-Nucleotidase (dUMP) | dUMP + H2O => Deoxyuridine + phosphate | cytosol | 3.1.3.5, 3.1.3.89 | (Lelliottia_amnigena_S34_bc34__testmultiplegenomes.RAST.CDS.3547 or Lelliottia_amnigena_S34_bc34__testmultiplegenomes.RAST.CDS.3548) or (Lelliottia_amnigena_S34_bc34__testmultiplegenomes.RAST.CDS.3548 or Lelliottia_amnigena_S34_bc34__testmultiplegenomes.RAST.CDS.3547) or (Lelliottia_amnigena_S34_bc34__testmultiplegenomes.RAST.CDS.6022 or Lelliottia_amnigena_S34_bc34__testmultiplegenomes.RAST.CDS.525 or Lelliottia_amnigena_S34_bc34__testmultiplegenomes.RAST.CDS.6024 or Lelliottia_amnigena_S34_bc34__testmultiplegenomes.RAST.CDS.524 or Lelliottia_amnigena_S34_bc34__testmultiplegenomes.RAST.CDS.6023) or (Lelliottia_amnigena_S34_bc34__testmultiplegenomes.RAST.CDS.3548 or Lelliottia_amnigena_S34_bc34__testmultiplegenomes.RAST.CDS.3158 or Lelliottia_amnigena_S34_bc34__testmultiplegenomes.RAST.CDS.3156 or Lelliottia_amnigena_S34_bc34__testmultiplegenomes.RAST.CDS.3547 or Lelliottia_amnigena_S34_bc34__testmultiplegenomes.RAST.CDS.3157 or Lelliottia_amnigena_S34_bc34__testmultiplegenomes.RAST.CDS.4635) | -
5-Methylcytosine aminohydrolase | 5-Methylcytosine + H2O + H+ => Ammonium + Thymine | cytosol | - | Lelliottia_amnigena_S34_bc34__testmultiplegenomes.RAST.CDS.4310 | -
Thymidine Phosphorylase | phosphate + Thymidine <=> 2-Deoxy-D-ribose 1-phosphate + Thymine | cytosol | 2.4.2.2, 2.4.2.4 | Lelliottia_amnigena_S34_bc34__testmultiplegenomes.RAST.CDS.5541 | -
5-Nucleotidase (UMP) | H2O + UMP => phosphate + Uridine | cytosol | 3.1.3.5 | (Lelliottia_amnigena_S34_bc34__testmultiplegenomes.RAST.CDS.3548 or Lelliottia_amnigena_S34_bc34__testmultiplegenomes.RAST.CDS.3156 or Lelliottia_amnigena_S34_bc34__testmultiplegenomes.RAST.CDS.3158 or Lelliottia_amnigena_S34_bc34__testmultiplegenomes.RAST.CDS.3547 or Lelliottia_amnigena_S34_bc34__testmultiplegenomes.RAST.CDS.4635 or Lelliottia_amnigena_S34_bc34__testmultiplegenomes.RAST.CDS.3157) or (Lelliottia_amnigena_S34_bc34__testmultiplegenomes.RAST.CDS.6024 or Lelliottia_amnigena_S34_bc34__testmultiplegenomes.RAST.CDS.525 or Lelliottia_amnigena_S34_bc34__testmultiplegenomes.RAST.CDS.524 or Lelliottia_amnigena_S34_bc34__testmultiplegenomes.RAST.CDS.6023 or Lelliottia_amnigena_S34_bc34__testmultiplegenomes.RAST.CDS.6022) or (Lelliottia_amnigena_S34_bc34__testmultiplegenomes.RAST.CDS.3547 or Lelliottia_amnigena_S34_bc34__testmultiplegenomes.RAST.CDS.3548) | -
5-Nucleotidase (dCMP) | dCMP + H2O => Deoxycytidine + phosphate | cytosol | 3.1.3.5, 3.1.3.89 | (Lelliottia_amnigena_S34_bc34__testmultiplegenomes.RAST.CDS.3548 or Lelliottia_amnigena_S34_bc34__testmultiplegenomes.RAST.CDS.3547) or (Lelliottia_amnigena_S34_bc34__testmultiplegenomes.RAST.CDS.525 or Lelliottia_amnigena_S34_bc34__testmultiplegenomes.RAST.CDS.524 or Lelliottia_amnigena_S34_bc34__testmultiplegenomes.RAST.CDS.6024 or Lelliottia_amnigena_S34_bc34__testmultiplegenomes.RAST.CDS.6023 or Lelliottia_amnigena_S34_bc34__testmultiplegenomes.RAST.CDS.6022) or (Lelliottia_amnigena_S34_bc34__testmultiplegenomes.RAST.CDS.3548 or Lelliottia_amnigena_S34_bc34__testmultiplegenomes.RAST.CDS.3547 or Lelliottia_amnigena_S34_bc34__testmultiplegenomes.RAST.CDS.3158 or Lelliottia_amnigena_S34_bc34__testmultiplegenomes.RAST.CDS.3156 or Lelliottia_amnigena_S34_bc34__testmultiplegenomes.RAST.CDS.3157 or Lelliottia_amnigena_S34_bc34__testmultiplegenomes.RAST.CDS.4635) | -
Deoxycytidine Deaminase | Deoxycytidine + H2O + H+ => Deoxyuridine + Ammonium | cytosol | 3.5.4.5 | Lelliottia_amnigena_S34_bc34__testmultiplegenomes.RAST.CDS.2849 or Lelliottia_amnigena_S34_bc34__testmultiplegenomes.RAST.CDS.2850 | -
5-Nucleotidase (CMP) | CMP + H2O => Cytidine + phosphate | cytosol | 3.1.3.5, 3.1.3.91 | (Lelliottia_amnigena_S34_bc34__testmultiplegenomes.RAST.CDS.4635 or Lelliottia_amnigena_S34_bc34__testmultiplegenomes.RAST.CDS.3157 or Lelliottia_amnigena_S34_bc34__testmultiplegenomes.RAST.CDS.3547 or Lelliottia_amnigena_S34_bc34__testmultiplegenomes.RAST.CDS.3158 or Lelliottia_amnigena_S34_bc34__testmultiplegenomes.RAST.CDS.3156 or Lelliottia_amnigena_S34_bc34__testmultiplegenomes.RAST.CDS.3548) or (Lelliottia_amnigena_S34_bc34__testmultiplegenomes.RAST.CDS.6022 or Lelliottia_amnigena_S34_bc34__testmultiplegenomes.RAST.CDS.6023 or Lelliottia_amnigena_S34_bc34__testmultiplegenomes.RAST.CDS.525 or Lelliottia_amnigena_S34_bc34__testmultiplegenomes.RAST.CDS.6024 or Lelliottia_amnigena_S34_bc34__testmultiplegenomes.RAST.CDS.524) or (Lelliottia_amnigena_S34_bc34__testmultiplegenomes.RAST.CDS.3547 or Lelliottia_amnigena_S34_bc34__testmultiplegenomes.RAST.CDS.3548) | -
Cytidine Deaminase | Cytidine + H2O + H+ => Ammonium + Uridine | cytosol | 3.5.4.5 | Lelliottia_amnigena_S34_bc34__testmultiplegenomes.RAST.CDS.2849 or Lelliottia_amnigena_S34_bc34__testmultiplegenomes.RAST.CDS.2850 | -
5-Nucleotidase (dTMP) | dTMP + H2O => phosphate + Thymidine | cytosol | 3.1.3.35, 3.1.3.5, 3.1.3.89 | (Lelliottia_amnigena_S34_bc34__testmultiplegenomes.RAST.CDS.3158 or Lelliottia_amnigena_S34_bc34__testmultiplegenomes.RAST.CDS.3156 or Lelliottia_amnigena_S34_bc34__testmultiplegenomes.RAST.CDS.3547 or Lelliottia_amnigena_S34_bc34__testmultiplegenomes.RAST.CDS.3157 or Lelliottia_amnigena_S34_bc34__testmultiplegenomes.RAST.CDS.4635 or Lelliottia_amnigena_S34_bc34__testmultiplegenomes.RAST.CDS.3548) or (Lelliottia_amnigena_S34_bc34__testmultiplegenomes.RAST.CDS.6023 or Lelliottia_amnigena_S34_bc34__testmultiplegenomes.RAST.CDS.6024 or Lelliottia_amnigena_S34_bc34__testmultiplegenomes.RAST.CDS.525 or Lelliottia_amnigena_S34_bc34__testmultiplegenomes.RAST.CDS.524 or Lelliottia_amnigena_S34_bc34__testmultiplegenomes.RAST.CDS.6022) or (Lelliottia_amnigena_S34_bc34__testmultiplegenomes.RAST.CDS.3548 or Lelliottia_amnigena_S34_bc34__testmultiplegenomes.RAST.CDS.3547) | -

Subsystem: Pyrimidine catabolism